A KEGG organism pathway
Organism: Buttiauxella ferragutiae (Prokaryotes > Bacteria > Enterobacteria > Buttiauxella)
The steps and any description are KEGG's general ones. This genome's genes are matched to them by orthology.

Reaction sequence 1:
1. UDP-N-acetyl-alpha-D-glucosamine => UDP-3-O-(3-hydroxytetradecanoyl)-N-acetylglucosamine. (3R)-3-Hydroxytetradecanoyl-[acyl-carrier protein] + UDP-N-acetyl-alpha-D-glucosamine <=> Acyl-carrier protein + UDP-3-O-(3-hydroxytetradecanoyl)-N-acetylglucosamine (R04567, EC 2.3.1.129). Catalysed by UDP-N-acetylglucosamine acyltransferase: lpxA (MNO13_10625), lpxA (MNO13_19735).
2. UDP-3-O-(3-hydroxytetradecanoyl)-N-acetylglucosamine => UDP-3-O-(3-hydroxytetradecanoyl)-D-glucosamine. UDP-3-O-(3-hydroxytetradecanoyl)-N-acetylglucosamine + H2O <=> UDP-3-O-(3-hydroxytetradecanoyl)-D-glucosamine + Acetate (R04587, EC 3.5.1.108). Catalysed by UDP-3-O-[3-hydroxymyristoyl] N-acetylglucosamine deacetylase: lpxC (MNO13_20160).
3. UDP-3-O-(3-hydroxytetradecanoyl)-D-glucosamine => UDP-2,3-bis(3-hydroxytetradecanoyl)glucosamine. UDP-3-O-(3-hydroxytetradecanoyl)-D-glucosamine + (3R)-3-Hydroxytetradecanoyl-[acyl-carrier protein] <=> UDP-2,3-bis(3-hydroxytetradecanoyl)glucosamine + Acyl-carrier protein (R04550, EC 2.3.1.191). Catalysed by UDP-3-O-[3-hydroxymyristoyl] glucosamine N-acyltransferase: lpxD (MNO13_19745).
4. UDP-2,3-bis(3-hydroxytetradecanoyl)glucosamine => Lipid X. UDP-2,3-bis(3-hydroxytetradecanoyl)glucosamine + H2O <=> UMP + Lipid X (R04549, EC 3.6.1.54). Catalysed by UDP-2,3-diacylglucosamine hydrolase: lpxH (MNO13_18560).
5. UDP-2,3-bis(3-hydroxytetradecanoyl)glucosamine + Lipid X => Lipid A disaccharide. UDP-2,3-bis(3-hydroxytetradecanoyl)glucosamine + Lipid X <=> UDP + Lipid A disaccharide (R04606, EC 2.4.1.182). Catalysed by lipid-A-disaccharide synthase: lpxB (MNO13_19730).
6. Lipid A disaccharide => 2,3,2'3'-Tetrakis(3-hydroxytetradecanoyl)-D-glucosaminyl-1,6-beta-D-glucosamine 1,4'-bisphosphate. ATP + Lipid A disaccharide <=> ADP + 2,3,2'3'-Tetrakis(3-hydroxytetradecanoyl)-D-glucosaminyl-1,6-beta-D-glucosamine 1,4'-bisphosphate (R04657, EC 2.7.1.130). Catalysed by tetraacyldisaccharide 4'-kinase: lpxK (MNO13_16660).
7. 2,3,2'3'-Tetrakis(3-hydroxytetradecanoyl)-D-glucosaminyl-1,6-beta-D-glucosamine 1,4'-bisphosphate => 3-Deoxy-D-manno-octulosonyl-lipid IV(A). 2,3,2'3'-Tetrakis(3-hydroxytetradecanoyl)-D-glucosaminyl-1,6-beta-D-glucosamine 1,4'-bisphosphate + CMP-3-deoxy-D-manno-octulosonate <=> 3-Deoxy-D-manno-octulosonyl-lipid IV(A) + CMP (R04658, EC 2.4.99.12). Catalysed by 3-deoxy-D-manno-octulosonic-acid transferase: waaA (MNO13_24010).
8. 3-Deoxy-D-manno-octulosonyl-lipid IV(A) => KDO2-lipid IVA. 3-Deoxy-D-manno-octulosonyl-lipid IV(A) + CMP-3-deoxy-D-manno-octulosonate <=> KDO2-lipid IVA + CMP (R05074, EC 2.4.99.13). Catalysed by 3-deoxy-D-manno-octulosonic-acid transferase: waaA.
9. KDO2-lipid IVA => Lauroyl-KDO2-lipid IV(A). Dodecanoyl-[acyl-carrier protein] + KDO2-lipid IVA <=> Lauroyl-KDO2-lipid IV(A) + Acyl-carrier protein (R05146, EC 2.3.1.241). Catalysed by Kdo2-lipid IVA lauroyltransferase/acyltransferase: MNO13_15835.
10. Lauroyl-KDO2-lipid IV(A) => KDO2-lipid A. Tetradecanoyl-[acp] + Lauroyl-KDO2-lipid IV(A) <=> KDO2-lipid A + Acyl-carrier protein (R05075, EC 2.3.1.243). Catalysed by lauroyl-Kdo2-lipid IVA myristoyltransferase: lpxM (MNO13_10780).

Further reactions:
Undecaprenyl phosphate alpha-L-Ara4N + 2,3,2'3'-Tetrakis(3-hydroxytetradecanoyl)-D-glucosaminyl-1,6-beta-D-glucosamine 1,4'-bisphosphate => Lipid IIA. Undecaprenyl phosphate alpha-L-Ara4N + 2,3,2'3'-Tetrakis(3-hydroxytetradecanoyl)-D-glucosaminyl-1,6-beta-D-glucosamine 1,4'-bisphosphate <=> Lipid IIA + di-trans,poly-cis-Undecaprenyl phosphate (R09773, EC 2.4.2.43). Catalysed by 4-amino-4-deoxy-L-arabinose transferase: arnT (MNO13_11300).
Lipid IIA => Lipid IIB. Palmitoylphosphatidylcholine + Lipid IIA <=> 2-Acyl-sn-glycero-3-phosphocholine + Lipid IIB (R12206, EC 2.3.1.251). Catalysed by lipid IVA palmitoyltransferase: pagP (MNO13_18020).
2,3,2'3'-Tetrakis(3-hydroxytetradecanoyl)-D-glucosaminyl-1,6-beta-D-glucosamine 1,4'-bisphosphate => Lipid IVB. Palmitoylphosphatidylcholine + 2,3,2'3'-Tetrakis(3-hydroxytetradecanoyl)-D-glucosaminyl-1,6-beta-D-glucosamine 1,4'-bisphosphate <=> 2-Acyl-sn-glycero-3-phosphocholine + Lipid IVB (R12187, EC 2.3.1.251). Catalysed by lipid IVA palmitoyltransferase: pagP.
Undecaprenyl phosphate alpha-L-Ara4N + Lipid IVB => Lipid IIB. Undecaprenyl phosphate alpha-L-Ara4N + Lipid IVB <=> Lipid IIB + di-trans,poly-cis-Undecaprenyl phosphate (R12207, EC 2.4.2.43). Catalysed by 4-amino-4-deoxy-L-arabinose transferase: arnT.
Deacyl-lipid IVA => Deacyl-lipid IVB. Palmitoylphosphatidylcholine + Deacyl-lipid IVA <=> 2-Acyl-sn-glycero-3-phosphocholine + Deacyl-lipid IVB (R12200, EC 2.3.1.251). Catalysed by lipid IVA palmitoyltransferase: pagP.
KDO2-lipid IVA => (9Z)-Hexadec-9-enoyl-KDO2-lipid IV(A). Hexadecenoyl-[acyl-carrier protein] + KDO2-lipid IVA <=> (9Z)-Hexadec-9-enoyl-KDO2-lipid IV(A) + Acyl-carrier protein (R10906, EC 2.3.1.242). Catalysed by KDO2-lipid IV(A) palmitoleoyltransferase: lpxP (MNO13_19360).
(9Z)-Hexadec-9-enoyl-KDO2-lipid IV(A) => Palmitoleoyl-myristoyl-KDO2-lipid A. Tetradecanoyl-[acp] + (9Z)-Hexadec-9-enoyl-KDO2-lipid IV(A) <=> Palmitoleoyl-myristoyl-KDO2-lipid A + Acyl-carrier protein (R12197, EC 2.3.1.243). Catalysed by lauroyl-Kdo2-lipid IVA myristoyltransferase: lpxM.
Undecaprenyl phosphate alpha-L-Ara4N + KDO2-lipid A => alpha-Kdo-(2->4)-alpha-Kdo-(2->6)-[4-P-L-Ara4N]-lipid A. KDO2-lipid A + Undecaprenyl phosphate alpha-L-Ara4N <=> alpha-Kdo-(2->4)-alpha-Kdo-(2->6)-[4-P-L-Ara4N]-lipid A + di-trans,poly-cis-Undecaprenyl phosphate (R09781, EC 2.4.2.43). Catalysed by 4-amino-4-deoxy-L-arabinose transferase: arnT.
KDO2-lipid A => KDO2-lipid A 1-diphosphate. di-trans,poly-cis-Undecaprenyl diphosphate + KDO2-lipid A <=> di-trans,poly-cis-Undecaprenyl phosphate + KDO2-lipid A 1-diphosphate (R11186, EC 2.7.4.29). Catalysed by Kdo2-lipid A phosphotransferase: MNO13_07340.
KDO2-lipid A => PEtN-KDO2-lipid A. Phosphatidylethanolamine + KDO2-lipid A <=> 1,2-Diacyl-sn-glycerol + PEtN-KDO2-lipid A (R11204, EC 2.7.8.42). Catalysed by KDO II ethanolaminephosphotransferase: eptB (MNO13_00370).
KDO2-lipid A => C16-KDO2-lipid A. Palmitoylphosphatidylcholine + KDO2-lipid A <=> 2-Acyl-sn-glycero-3-phosphocholine + C16-KDO2-lipid A (R12211, EC 2.3.1.251). Catalysed by lipid IVA palmitoyltransferase: pagP.
Octadecanoyl-[acyl-carrier protein] + H. pylori KDO2-lipid IVA <=> Stearoyl-KDO2-lipid IVA + Acyl-carrier protein (R12193, EC 2.3.1.-). Catalysed by Kdo2-lipid IVA lauroyltransferase/acyltransferase: MNO13_15835.
3-Deoxy-D-manno-octulosonyl-lipid IV(A) + CMP-3-deoxy-D-manno-octulosonate <=> Di[3-deoxy-D-manno-octulosonyl]-lipid IV(A) + CMP (R06285, EC 2.4.99.13). Catalysed by 3-deoxy-D-manno-octulosonic-acid transferase: waaA.

Other genes on the map:
MNO13_11275: phosphoethanolamine--lipid
rfaC (MNO13_23965): lipopolysaccharide heptosyltransferase RfaC [K02841; EC 2.4.99.23]
rfaF (MNO13_23960): ADP-heptose--LPS heptosyltransferase RfaF [K02843; EC 2.4.99.24]
rfaQ (MNO13_23990): putative lipopolysaccharide heptosyltransferase III [K02849; EC 2.4.99.25]
MNO13_24005: glycosyltransferase [K19354; EC 2.4.1.-]
MNO13_23995: glycosyltransferase family 4 protein [K02844; EC 2.4.1.-]

This pathway is Lipopolysaccharide biosynthesis - Buttiauxella ferragutiae.
KEGG pathway bft00540
Class: Metabolism > Glycan biosynthesis and metabolism

Lipopolysaccharide (LPS) is the major component of the outer membrane of Gram-negative bacteria consisting of three domains: a hydrophobic anchor called lipid A, a non-repeating core oligosaccharide (OS) and a repetitive glycan polymer called O-antigen or O-polysaccharide (O-PS). The enzymes for the biosynthesis of lipid A are well conserved among Gram-negative bacterial species. The core OS connecting lipid A with O-antigen is divided into inner and outer parts. Five core types, K-12 and R1-R4, are identified in Escherichia coli, with the common inner part composed of Kdo (ketodeoxyoctulosonic acid) and Hep (heptose) residues and the outer part made of various sugar residues. O-antigen is the most variable part used for serotyping of pathogenic Escherichia coli, where about 170 types are known. All three domains are involved in toxicity, pathogenicity, antimicrobial resistance and other activities.

Modules complete in this genome:
KDO2-lipid A biosynthesis, Raetz pathway, LpxL-LpxM type (M00060)
